Organism: Pseudoroseicyclus tamaricis. Proteins placed by automatic annotation (unreviewed entries).

Sub-pathway: N(2)-acetyl-L-ornithine from L-glutamate
Step 1 of 4: amino-acid N-acetyltransferase (EC 2.3.1.1); glutamate N-acetyltransferase (EC 2.3.1.35). Genes: argJ (GZA08_17110, A0A6B2JWU1)
  L-glutamate + acetyl-CoA = N-acetyl-L-glutamate + CoA + H(+) [RHEA:24292]
  N(2)-acetyl-L-ornithine + L-glutamate = N-acetyl-L-glutamate + L-ornithine [RHEA:15349]
Step 2 of 4: acetylglutamate kinase (EC 2.7.2.8). Genes: argB (GZA08_14805, A0A6B2JUN7)
  N-acetyl-L-glutamate + ATP = N-acetyl-L-glutamyl 5-phosphate + ADP [RHEA:14629]
Step 3 of 4: N-acetyl-gamma-glutamyl-phosphate reductase (EC 1.2.1.38). Genes: argC (GZA08_10605, A0A6B2JTZ9)
  N-acetyl-L-glutamate 5-semialdehyde + phosphate + NADP(+) = N-acetyl-L-glutamyl 5-phosphate + NADPH + H(+) [RHEA:21588]
Step 4 of 4: acetylornithine transaminase (EC 2.6.1.11). Genes: argD (GZA08_03260, A0A6B2JTR8)
  N(2)-acetyl-L-ornithine + 2-oxoglutarate = N-acetyl-L-glutamate 5-semialdehyde + L-glutamate [RHEA:18049]

Sub-pathway: carbamoyl phosphate from bicarbonate
Step 1 of 1: carbamoyl-phosphate synthase (glutamine-hydrolyzing) (EC 6.3.5.5). Genes: carA (GZA08_13710, A0A6B2JKL0)
  hydrogencarbonate + L-glutamine + 2 ATP + H2O = carbamoyl phosphate + L-glutamate + 2 ADP + phosphate + 2 H(+) [RHEA:18633]
  L-glutamine + H2O = L-glutamate + NH4(+) [RHEA:15889]
Step 1 of 1: carbamoyl-phosphate synthase (glutamine-hydrolyzing) (EC 6.3.5.5); carbamoyl-phosphate synthase (ammonia) (EC 6.3.4.16). Genes: carB (GZA08_02855, A0A6B2JPI4)
  hydrogencarbonate + L-glutamine + 2 ATP + H2O = carbamoyl phosphate + L-glutamate + 2 ADP + phosphate + 2 H(+) [RHEA:18633]
  hydrogencarbonate + NH4(+) + 2 ATP = carbamoyl phosphate + 2 ADP + phosphate + 2 H(+) [RHEA:18029]

Sub-pathway: L-arginine from L-ornithine and carbamoyl phosphate
Step 2 of 3: argininosuccinate synthase (EC 6.3.4.5). Genes: argG (GZA08_17245, A0A6B2JXZ6)
  L-citrulline + L-aspartate + ATP = 2-(N(omega)-L-arginino)succinate + AMP + diphosphate + H(+) [RHEA:10932]
Step 3 of 3: argininosuccinate lyase (EC 4.3.2.1). Genes: argH (GZA08_15260, A0A6B2JVF5)
  2-(N(omega)-L-arginino)succinate = fumarate + L-arginine [RHEA:24020]

Pathway: L-arginine biosynthesis (amino-acid biosynthesis) in Pseudoroseicyclus tamaricis.
